Peptidoglycan biosynthesis in Pseudobacter ginsenosidimutans

Class: Cell wall biogenesis. Proteins placed by automatic annotation (unreviewed entries).

Member: D-alanine--D-alanine ligase (EC 6.3.2.4). Genes: ddl (EV199_5961, A0A4Q7MB89)
  2 D-alanine + ATP = D-alanyl-D-alanine + ADP + phosphate + H(+) [RHEA:11224]
Member: UDP-N-acetylmuramate dehydrogenase (EC 1.3.1.98). Genes: murB (EV199_1208, A0A4Q7N1T4)
  UDP-N-acetyl-alpha-D-muramate + NADP(+) = UDP-N-acetyl-3-O-(1-carboxyvinyl)-alpha-D-glucosamine + NADPH + H(+) [RHEA:12248]
Member: glutamate racemase (EC 5.1.1.3). Genes: murI (EV199_3973, A0A4Q7MU25)
  L-glutamate = D-glutamate [RHEA:12813]
Member: UDP-N-acetylmuramoyl-L-alanine--D-glutamate ligase (EC 6.3.2.9). Genes: murD (EV199_2683, A0A4Q7MQX1)
  UDP-N-acetyl-alpha-D-muramoyl-L-alanine + D-glutamate + ATP = UDP-N-acetyl-alpha-D-muramoyl-L-alanyl-D-glutamate + ADP + phosphate + H(+) [RHEA:16429]
Member: UDP-N-acetylglucosamine 1-carboxyvinyltransferase (EC 2.5.1.7). Genes: murA (EV199_3957, A0A4Q7MT69)
  phosphoenolpyruvate + UDP-N-acetyl-alpha-D-glucosamine = UDP-N-acetyl-3-O-(1-carboxyvinyl)-alpha-D-glucosamine + phosphate [RHEA:18681]
Member: UDP-N-acetylmuramate--L-alanine ligase (EC 6.3.2.8). Genes: murC (EV199_2680, A0A4Q7MQ24)
  UDP-N-acetyl-alpha-D-muramate + L-alanine + ATP = UDP-N-acetyl-alpha-D-muramoyl-L-alanine + ADP + phosphate + H(+) [RHEA:23372]
Member: UDP-N-acetylmuramoyl-L-alanyl-D-glutamate--2,6-diaminopimelate ligase (EC 6.3.2.13). Genes: murE (EV199_2685, A0A4Q7MUQ0)
  UDP-N-acetyl-alpha-D-muramoyl-L-alanyl-D-glutamate + meso-2,6-diaminopimelate + ATP = UDP-N-acetyl-alpha-D-muramoyl-L-alanyl-gamma-D-glutamyl-meso-2,6-diaminopimelate + ADP + phosphate + H(+) [RHEA:23676]
Member: peptidoglycan glycosyltransferase (EC 2.4.99.28). Genes: mtgA (EV199_3751, A0A4Q7MTJ0)
  [GlcNAc-(1->4)-Mur2Ac(oyl-L-Ala-gamma-D-Glu-L-Lys-D-Ala-D-Ala)](n)-di-trans,octa-cis-undecaprenyl diphosphate + beta-D-GlcNAc-(1->4)-Mur2Ac(oyl-L-Ala-gamma-D-Glu-L-Lys-D-Ala-D-Ala)-di-trans,octa-cis-undecaprenyl diphosphate = [GlcNAc-(1->4)-Mur2Ac(oyl-L-Ala-gamma-D-Glu-L-Lys-D-Ala-D-Ala)](n+1)-di-trans,octa-cis-undecaprenyl diphosphate + di-trans,octa-cis-undecaprenyl diphosphate + H(+) [RHEA:23708]
Member: UDP-N-acetylmuramoyl-tripeptide--D-alanyl-D-alanine ligase (EC 6.3.2.10). Genes: murF (EV199_4372, A0A4V2F155)
  D-alanyl-D-alanine + UDP-N-acetyl-alpha-D-muramoyl-L-alanyl-gamma-D-glutamyl-meso-2,6-diaminopimelate + ATP = UDP-N-acetyl-alpha-D-muramoyl-L-alanyl-gamma-D-glutamyl-meso-2,6-diaminopimeloyl-D-alanyl-D-alanine + ADP + phosphate + H(+) [RHEA:28374]
Member: phospho-N-acetylmuramoyl-pentapeptide-transferase (EC 2.7.8.13). Genes: mraY (EV199_2684, A0A4Q7MSD9)
  UDP-N-acetyl-alpha-D-muramoyl-L-alanyl-gamma-D-glutamyl-meso-2,6-diaminopimeloyl-D-alanyl-D-alanine + di-trans,octa-cis-undecaprenyl phosphate = di-trans,octa-cis-undecaprenyl diphospho-N-acetyl-alpha-D-muramoyl-L-alanyl-D-glutamyl-meso-2,6-diaminopimeloyl-D-alanyl-D-alanine + UMP [RHEA:28386]
Member: undecaprenyldiphospho-muramoylpentapeptide beta-N-acetylglucosaminyltransferase (EC 2.4.1.227). Genes: murG (EV199_2681, A0A4Q7MQ10)
  di-trans,octa-cis-undecaprenyl diphospho-N-acetyl-alpha-D-muramoyl-L-alanyl-D-glutamyl-meso-2,6-diaminopimeloyl-D-alanyl-D-alanine + UDP-N-acetyl-alpha-D-glucosamine = di-trans,octa-cis-undecaprenyl diphospho-[N-acetyl-alpha-D-glucosaminyl-(1->4)]-N-acetyl-alpha-D-muramoyl-L-alanyl-D-glutamyl-meso-2,6-diaminopimeloyl-D-alanyl-D-alanine + UDP + H(+) [RHEA:31227]
Other members. Genes: EV199_6092 (A0A4Q7MB95), EV199_5405 (A0A4Q7MFZ6), EV199_1605 (A0A4Q7N417), EV199_4046 (A0A4V2F123)
